Pathway: beta-Lactam resistance - Fusobacterium animalis 7_1
KEGG pathway fne01501
Organism: Fusobacterium animalis 7_1 (Prokaryotes > Bacteria > Fusobacteriota > Fusobacterium)
The steps and any description are KEGG's general ones. This genome's genes are matched to them by orthology.
Class: Human Diseases > Drug resistance: antimicrobial

Interactions and regulation (reference wiring, genes placed by orthology)
Key: -> activation, -| inhibition, => induced expression, =| repressed expression, --- binding, -+- dissociation, ..> indirect effect, -/- lost interaction, ... state change.
beta-Lactam antibiotics -| FSDG_01021 [mrcA]; FSDG_00250 [mrdA]; the complex of FSDG_00188 [acrB]/FSDG_01064 [acrB] + FSDG_00189 [acrA] + FSDG_00191 [tolC]

Genes
FSDG_00189: efflux transporter, RND family, MFP subunit [K03585]
FSDG_00188: hypothetical protein [K18138]
FSDG_01064: hypothetical protein [K18138]
FSDG_00191: hypothetical protein [K12340]
FSDG_01021: 1A family penicillin-binding protein [K05366; EC 2.4.99.28, 3.4.16.4]
FSDG_00250: penicillin-binding protein 2 [K05515; EC 3.4.16.4]
